A KEGG organism pathway
Organism: Latimeria chalumnae (coelacanth) (Eukaryotes > Animals > Fishes > Coelacanthiformes)
Projected from a reference pathway through KEGG orthologs, so not all of it need apply to this organism.

[Genes]
* POLE3 (102367039): DNA polymerase epsilon 3, accessory subunit [K02326; EC 2.7.7.7]
* RUVBL1 (102358399): RuvB like AAA ATPase 1 [K04499; EC 5.6.2.4]
* UCHL5 (102350317): ubiquitin C-terminal hydrolase L5 [K05610; EC 3.4.19.12]
* ACTRT3 (102352163): actin related protein T3 [K05692]
* ACTB2 (102362654): actin beta [K05692]
* 102366223: actin, cytoplasmic type 5-like [K05692]
* 102366472: actin, cytoplasmic type 5 [K05692]
* HDAC1 (102364559): histone deacetylase 1 [K06067; EC 3.5.1.98]
* 102351641: transformation/transcription domain-associated protein [K08874]
* TRRAP (102355943): transformation/transcription domain associated protein [K08874]
* YY1A (102355391): transcriptional repressor protein YY1 [K09201]
* RBBP4 (102355927): RB binding protein 4, chromatin remodeling factor [K10752]
* 102345177: histone H2AX [K11251]
* 102345261: histone H2A-beta, sperm-like [K11251]
* 102346364: histone H2A-like [K11251]
* 102352694: core histone macro-H2A.1 [K11251]
* 102354228: histone H2A type 2-B [K11251]
* 102357499: histone H2A-like [K11251]
* 102357785: core histone macro-H2A.2 [K11251]
* 102361001: histone H2A.V [K11251]
* KAT5 (102364037): lysine acetyltransferase 5 [K11304; EC 2.3.1.48]
* ING3 (102347357): inhibitor of growth family member 3 [K11319]
* BRD8A (102355557): bromodomain containing 8 [K11321]
* EPC2 (102349037): enhancer of polycomb homolog 2 [K11322]
* EPC1 (102365827): enhancer of polycomb homolog 1 [K11322]
* DMAP1 (102356781): DNA methyltransferase 1 associated protein 1 [K11324]
* RUVBL2 (102353702): RuvB like AAA ATPase 2 [K11338; EC 5.6.2.3]
* MORF4L1 (102362678): mortality factor 4 like 1 [K11339]
* ACTL6A (102347067): actin like 6A [K11340]
* YEATS4 (102353048): YEATS domain containing 4 [K11341]
* MRGBP (102355918): MRG domain binding protein [K11343]
* MEAF6 (102350928): MYST\/Esa1 associated factor 6 [K11344]
* MBD2 (102364454): methyl-CpG binding domain protein 2 [K11590]
* MBD3A (102354135): methyl-CpG binding domain protein 3 [K11591]
* CHD3 (102361096): chromodomain helicase DNA binding protein 3 [K11642; EC 5.6.2.-]
* CHD4 (102348851): chromodomain helicase DNA binding protein 4 [K11643; EC 5.6.2.-]
* SMARCA2 (102350646): SWI/SNF related, matrix associated, actin dependent regulator of chromatin, subfamily a, member 2 [K11647; EC 5.6.2.-]
* SMARCA4A (102359308): SWI/SNF related, matrix associated, actin dependent regulator of chromatin, subfamily a, member 4 [K11647; EC 5.6.2.-]
* SMARCB1 (102365954): SWI/SNF related, matrix associated, actin dependent regulator of chromatin, subfamily b, member 1 [K11648]
* SMARCC1A (102347762): SWI/SNF complex subunit SMARCC1-like [K11649]
* SMARCC2 (102360105): SWI/SNF related, matrix associated, actin dependent regulator of chromatin subfamily c member 2 [K11649]
* SMARCD1 (102347267): SWI/SNF related, matrix associated, actin dependent regulator of chromatin, subfamily d, member 1 [K11650]
* SMARCD3B (102347914): SWI/SNF related, matrix associated, actin dependent regulator of chromatin, subfamily d, member 3 [K11650]
* SMARCD2 (102348244): SWI/SNF related, matrix associated, actin dependent regulator of chromatin, subfamily d, member 2 [K11650]
* SMARCE1 (102360041): SWI/SNF related, matrix associated, actin dependent regulator of chromatin, subfamily e, member 1 [K11651]
* ACTL6B (102365713): actin-like protein 6B [K11652]
* ARID1B (102358224): AT-rich interaction domain 1B [K11653]
* ARID1AB (102364522): AT-rich interaction domain 1A [K11653]
* SMARCA5 (102354964): SWI/SNF related, matrix associated, actin dependent regulator of chromatin, subfamily a, member 5 [K11654; EC 5.6.2.-]
* BAZ1A (102355274): bromodomain adjacent to zinc finger domain 1A [K11655]
* CHRAC1 (102349598): chromatin accessibility complex 1 [K11656]
* RSF1A (102349486): remodeling and spacing factor 1 [K11657]
* BAZ1B (102348447): bromodomain adjacent to zinc finger domain 1B [K11658]
* 102347269: histone-binding protein RBBP7 [K11659]
* MTA1 (102355155): metastasis associated 1 [K11660]
* MTA3 (102358904): metastasis associated 1 family member 3 [K11660]
* MTA2 (102367643): metastasis associated 1 family member 2 [K11660]
* SRCAP (102358693): Snf2 related CREBBP activator protein [K11661; EC 5.6.2.-]
* ACTR6 (102359292): ARP6 actin-related protein 6 homolog [K11662]
* ZNHIT1 (102347128): zinc finger HIT-type containing 1 [K11663]
* VPS72B (102359229): vacuolar protein sorting 72 homolog [K11664]
* INO80 (102367415): DNA helicase INO80 [K11665; EC 5.6.2.-]
* INO80B (102364643): INO80 complex subunit B [K11666]
* INO80C (102364312): INO80 complex subunit C [K11667]
* INO80DB (102350972): INO80 complex subunit D [K11668]
* INO80E (102350509): INO80 complex subunit E-like [K11669]
* INO80E (102364530): INO80 complex subunit E [K11669]
* TFPT (102359705): TCF3 fusion partner [K11670]
* NFRKB (102356724): nuclear factor related to kappaB binding protein [K11671]
* ACTR5 (102364946): ARP5 actin-related protein 5 homolog [K11672]
* ACTR8 (102353625): ARP8 actin-related protein 8 homolog [K11673]
* MCRS1 (102353924): microspherule protein 1 [K11674]
* BRD7 (102354695): bromodomain containing 7 [K11723]
* SMARCA1 (102345306): SWI\/SNF related, matrix associated, actin dependent regulator of chromatin, subfamily a, member 1 [K11727; EC 5.6.2.-]
* BPTF (102352663): bromodomain PHD finger transcription factor [K11728]
* PBRM1 (102359995): protein polybromo-1 [K11757]
* ARID2 (102357847): AT-rich interaction domain 2 [K11765]
* DPF2 (102364250): double PHD fingers 2 [K13196]
* BAZ2A (102355413): bromodomain adjacent to zinc finger domain 2A [K15224]
* SS18 (102347828): protein SSXT-like [K15623]
* SS18L1 (102351496): SS18L1, nBAF chromatin remodeling complex subunit [K15623]
* BRD9 (102363166): bromodomain containing 9 [K22184]
* PHF10 (102357449): PHD finger protein 10 [K22197]
* DPF3 (102349297): double PHD fingers 3 [K22198]
* DPF1 (102358189): zinc finger protein neuro-d4 [K22198]
* GATAD2AB (102359154): GATA zinc finger domain containing 2A [K23194]
* GATAD2B (102366022): GATA zinc finger domain containing 2B [K23194]
* PHF6 (102354831): PHD finger protein 6 [K23310]
* 102357138: uncharacterized LOC102357138 [K23310]
* CUNH17orf49 (102356004): chromosome unknown open reading frame, human C17orf49 [K23406]
* BCL7BA (102347755): BCL tumor suppressor 7B [K25605]
* BCL7C (102349468): BCL tumor suppressor 7C [K25605]
* BCL7A (102362634): BCL tumor suppressor 7A [K25605]
* BICRA (102351535): glioma tumor suppressor candidate region gene 1 [K25612]
* BICRAL (102358414): GLTSCR1 like [K25613]
* CECR2 (102358742): cat eye syndrome chromosome region, candidate 2 [K25830]
* BAZ2BA (102366213): bromodomain adjacent to zinc finger domain 2B [K26167]
* CDK2AP1 (102356081): cyclin dependent kinase 2 associated protein 1 [K26454]
* CDK2AP2 (102357904): cyclin dependent kinase 2 associated protein 2 [K26455]

This pathway is ATP-dependent chromatin remodeling - Latimeria chalumnae (coelacanth).
KEGG pathway lcm03082
Class: Genetic Information Processing > Chromosome
